Clusters of the STRING functional association network
Organism: Macaca mulatta

Epithelial sodium channel, and Piezo: ASIC1, ASIC2, ASIC4, ASIC3, TMEM150C, PIEZO1, ASIC5
Free fatty acid receptors: FFAR2, FFAR4, OR51E2, LOC708732, FFAR1
Mixed, incl. Detection of chemical stimulus involved in sensory perception of sour taste, and Calcium homeostasis modulator family: ANO7, TRPM5, ANO5, HUS1, RHBDD2, TMEM44, PKD2L1, MMD2, SPRY4, PKD1L3, GPR4, BROX, CCDC25, DUSP6, CALHM2, CALHM1
Mixed, incl. Detection of chemical stimulus involved in sensory perception of sour taste, and Calcium homeostasis modulator family: ANO7, TRPM5, ANO5, TMEM44, PKD2L1, MMD2, PKD1L3, GPR4, CALHM2, CALHM1
Detection of chemical stimulus involved in sensory perception of sour taste, and Calcium homeostasis modulator: TRPM5, PKD2L1, PKD1L3, GPR4, CALHM1
Mixed, incl. Detection of nodal flow, and BRO1 domain: HUS1, RHBDD2, SPRY4, BROX, DUSP6
Protein FAM13, and Polycystic kidney disease type 2 protein: FAM13B, CPXM2, SPATA24, MYOT, FAM13C
Jlp2/Ccd25, and Bitter taste receptor activity: LOC704388, ENSMMUP00000063346, OR1B1, TAS2R60, LOC100427155
Histone H3-K27 demethylation, and Positive regulation of proteasomal ubiquitin-dependent protein catabolic process involved in cellular response to hypoxia: PLK3, PHF8, KDM6B, LOC703889, LOC695427
Mixed, incl. G alpha (s) signalling events, and Reprimo family: DRD5, GPR176, PHF6, GPR75, PCDH18, GPR15, GPR25, GPR19, TM4SF5, GPR22, GPR85, CD93, ARL4D, TMEM128, NRN1L, GPR45, PLAC1, SMCO4, RPRML, KLHL32, GPR62, ZNF534, VSTM5, GPR63, GPR26, GPR20, ZNF528, ZNF266, OTOP2, GPR31
Mostly uncharacterized, incl. Arginine binding, and Positive regulation of excitatory synapse assembly: GPR176, GPR75, GPR15, GPR25, TM4SF5, GPR85, CD93, ARL4D, GPR45, SMCO4, GPR62, ZNF534, VSTM5, GPR26, GPR20, ZNF528, ZNF266, GPR31
Mostly uncharacterized, incl. Arachidonic acid binding, and Complement component C1q complex binding: GPR15, GPR25, GPR85, CD93, GPR45, GPR62, GPR26, GPR20, ZNF528, ZNF266, GPR31
Mixed, incl. Complement component C1q complex binding, and Positive regulation of Rho protein signal transduction: GPR25, GPR85, CD93, GPR45, GPR20, ZNF528
Mixed, incl. Negative regulation of sister chromatid segregation, and Regulation of attachment of spindle microtubules to kinetochore: ASPM, CDC20B, AURKB, BUB3, DLGAP5, CDCA3, SPAG5, TOP2A, H9H3J4_MACMU, ARHGAP11A, NUSAP1, CDCA8, CENPF, CENPA, PBK, PLK1, CKAP2, HJURP, ESPL1, KIF11, CCNB1, CENPE, CDK1, AURKA, ECT2, CDC20, PRC1, MELK, BIRC5, BUB1B, BUB1, NEK2, KIF20A, ENSMMUP00000053583, KIF23, CCNB2, MKI67, PTTG1, MAD1L1, TACC3, TPX2, MAD2L1, CEP55, INCENP, RACGAP1, TTK
Mixed, incl. Arginine binding, and Positive regulation of excitatory synapse assembly: GPR176, GPR75, TM4SF5, ARL4D, SMCO4, VSTM5
Mostly uncharacterized, incl. Reprimo family, and Neuritin family: DRD5, PHF6, PCDH18, GPR19, GPR22, TMEM128, NRN1L, PLAC1, RPRML, KLHL32, GPR63, OTOP2
Mixed, incl. Kelch, and Cadherin, N-terminal: PCDH18, GPR19, GPR22, KLHL32, GPR63
Glutamate receptor activity, and Serotonin-gated cation-selective channel activity: HTR1E, GRIK1, GRIA4, GRIN2D, HTR3B, CACNG7, PPP1R9A, GRIA3, GRIK3, GRM7, CACNG3, SHISA9, HTR3C, GRM8, GRIN3A, GRIK5, GRM6, GRIN2B, GRM3, GRID1, CACNG2, GRIN1, GRIK2, GRIN2A, GRM4, GRIN3B, GRM2, HTR3D, GRIK4, HTR3E, GRIA1, GRIA2, VWC2L, HTR3A, DLG4, HTR1F, GRIN2C, SHISA7, JPH4
Glutamate receptor activity: GRIK1, GRIA4, GRIN2D, CACNG7, GRIA3, GRIK3, GRM7, CACNG3, GRM8, GRIN3A, GRIK5, GRM6, GRIN2B, GRM3, GRID1, CACNG2, GRIN1, GRIK2, GRIN2A, GRM4, GRIN3B, GRM2, GRIK4, GRIA1, GRIA2, VWC2L, DLG4, GRIN2C
Ionotropic glutamate receptor, and Receptor diffusion trapping: GRIA4, GRIN2D, CACNG7, GRIA3, CACNG3, GRIN3A, GRIN2B, CACNG2, GRIN1, GRIN2A, GRIN3B, GRIA1, GRIA2, DLG4, GRIN2C
Glutamate-gated calcium ion channel activity: GRIN2D, GRIN2B, GRIN1, GRIN2A, DLG4, GRIN2C
Activation of AMPA receptors: GRIA4, GRIA3, CACNG2, GRIA1, GRIA2
Adenylate cyclase-inhibiting G protein-coupled glutamate receptor signaling pathway, and Kainate selective glutamate receptor complex: GRIK1, GRIK3, GRM7, GRM8, GRIK5, GRM6, GRM3, GRID1, GRIK2, GRM4, GRM2, GRIK4
Kainate selective glutamate receptor activity: GRIK1, GRIK3, GRIK5, GRIK2, GRIK4
GPCR, family 3, metabotropic glutamate receptor: GRM6, GRM3, GRID1, GRM4, GRM2
Serotonin-gated cation-selective channel activity: HTR3B, HTR3C, HTR3D, HTR3E, HTR3A
Neurexins and neuroligins, and Activity-regulated cytoskeleton-associated protein: DLGAP1, HTR1A, GALNT9, NLGN1, DLGAP3, SHANK3, SHANK1, NRXN3, DLGAP4, HOMER1, ARC, LRRC7, NRXN2, DLG2, DLG3, NLGN4X, SYNGAP1, NLGN3, NRXN1, SHANK2, ARHGAP39, ENSMMUP00000062989, TJAP1, FAM78B, HOMER3, NLGN2, DLGAP2, AIF1L, HOMER2, GRM1
Neurexins and neuroligins, and Protein FAM78: DLGAP1, GALNT9, NLGN1, DLGAP3, SHANK3, SHANK1, NRXN3, DLGAP4, LRRC7, NRXN2, DLG2, DLG3, NLGN4X, SYNGAP1, NLGN3, NRXN1, SHANK2, ARHGAP39, TJAP1, FAM78B, NLGN2, DLGAP2
Mixed, incl. Postsynaptic membrane assembly, and N-terminal or F0 domain of Talin-head FERM: DLGAP1, NLGN1, DLGAP3, SHANK3, SHANK1, NRXN3, NRXN2, DLG2, DLG3, NLGN4X, SYNGAP1, NLGN3, NRXN1, SHANK2, TJAP1, NLGN2, DLGAP2
Postsynaptic membrane assembly, and N-terminal or F0 domain of Talin-head FERM: NLGN1, DLGAP3, SHANK3, SHANK1, NRXN3, NRXN2, NLGN3, NRXN1, SHANK2, NLGN2, DLGAP2
N-terminal or F0 domain of Talin-head FERM, and SAPAP family: DLGAP3, SHANK3, SHANK1, SHANK2, DLGAP2
NET domain, and Transcription regulator activator activity: BRD3, BRD4, NSD3, BRD2, JMJD6
Homer family, and Activity-regulated cytoskeleton-associated protein: HTR1A, HOMER1, ARC, HOMER3, HOMER2, GRM1
Neurotransmitter-gated ion-channel transmembrane domain, and MoaB/Mog domain: GABRP, GABRA2, CHRNB4, GLRA3, SLC6A5, GABRA4, GABRG2, CHRNA5, GABRE, GLRA1, GABRR1, CHRNA4, CHRNB1, GABRB2, SLURP1, GABRR2, CHRNA1, CHRNG, TIGD1, CHRNA7, GABRA5, GABRG3, CHRNA3, GPHN, GLRB, CHRNA9, LOC719678, GABRR3, TRAK2, CHRNA6, CHRND, PLCL1, PGBD4, GABRB1, CHRNA2, ARHGEF9, GABRA6, CHRNB3, ULK4, SLFN12, GABRD, JHY, GABRA3, GABRG1, GABRA1, GABRB3, CHRNB2
Gamma-aminobutyric acid A receptor/Glycine receptor alpha, and Gamma-aminobutyric acid receptor clustering: GABRP, GABRA2, GLRA3, SLC6A5, GABRA4, GABRG2, GABRE, GLRA1, GABRR1, GABRB2, GABRR2, GABRA5, GABRG3, GPHN, GLRB, GABRR3, TRAK2, PLCL1, GABRB1, ARHGEF9, GABRA6, GABRD, GABRA3, GABRG1, GABRA1, GABRB3
GABA-A receptor complex: GABRP, GABRA4, GABRG2, GABRE, GABRR1, GABRB2, GABRR2, GABRA5, GABRG3, GABRR3, TRAK2, PLCL1, GABRB1, GABRA6, GABRD, GABRA3, GABRG1, GABRA1, GABRB3
GABA-A receptor activity: GABRA4, GABRG2, GABRB2, GABRA5, GABRG3, TRAK2, PLCL1, GABRB1, GABRA6, GABRD, GABRA3, GABRG1, GABRA1, GABRB3
Gamma-aminobutyric-acid A receptor, beta subunit, and Gamma-aminobutyric acid receptor subunit gamma-1/4: GABRG2, GABRB2, GABRG3, TRAK2, GABRB1, GABRA3, GABRA1, GABRB3
Mixed, incl. Negative regulation of sister chromatid segregation, and Regulation of attachment of spindle microtubules to kinetochore: ASPM, CDC20B, AURKB, BUB3, DLGAP5, CDCA3, SPAG5, TOP2A, H9H3J4_MACMU, NUSAP1, CDCA8, CENPF, CENPA, PBK, PLK1, HJURP, ESPL1, KIF11, CCNB1, CENPE, CDK1, ECT2, CDC20, PRC1, MELK, BIRC5, BUB1B, BUB1, NEK2, KIF20A, ENSMMUP00000053583, KIF23, CCNB2, MKI67, PTTG1, MAD1L1, MAD2L1, CEP55, INCENP, RACGAP1, TTK
GABA-gated chloride ion channel activity, and Positive regulation of receptor binding: GABRA4, GABRA5, PLCL1, GABRD, GABRG1
